Upstream protein: RT1-CE11
Organism: Rattus norvegicus (translated from human by orthology)
Modification: phosphorylation
Evidence: text mining, prediction, high-throughput screens or automatic expansion of pathway diagrams; not curated as such by hand; the effect may be indirect

Proteins and sites reported downstream:
- Akt1: Ser473 [REACH; PMID 33193435]